Organism: Zobellella endophytica. Proteins placed by automatic annotation (unreviewed entries).

Member: preQ1 synthase (EC 1.7.1.13). Genes: queF (C7H85_06025, A0A2P7R7M1)
  7-aminomethyl-7-carbaguanine + 2 NADP(+) = 7-cyano-7-carbaguanine + 2 NADPH + 3 H(+) [RHEA:13409]
Member: tRNA-guanosine(34) preQ1 transglycosylase (EC 2.4.2.29). Genes: tgt (C7H85_13255, A0A2P7R3Y2)
  7-aminomethyl-7-carbaguanine + guanosine(34) in tRNA = 7-aminomethyl-7-carbaguanosine(34) in tRNA + guanine [RHEA:24104]
Member: S-adenosylmethionine:tRNA ribosyltransferase-isomerase (EC 2.4.99.17). Genes: queA (C7H85_13250, A0A2P7R3Z7)
  7-aminomethyl-7-carbaguanosine(34) in tRNA + S-adenosyl-L-methionine = epoxyqueuosine(34) in tRNA + adenine + L-methionine + 2 H(+) [RHEA:32155]
Member: epoxyqueuosine reductase (EC 1.17.99.6). Genes: queG (C7H85_14660, A0A2P7R1S5)
  epoxyqueuosine(34) in tRNA + AH2 = queuosine(34) in tRNA + A + H2O [RHEA:32159]

Pathway: tRNA-queuosine biosynthesis (trna modification) in Zobellella endophytica.
